Organism: Mesobacillus selenatarsenatis SF-1. Proteins placed by automatic annotation (unreviewed entries).

Member: purine-nucleoside phosphorylase (EC 2.4.2.1). Genes: SAMD00020551_1589 (A0A0A8X0F7)
  a purine 2'-deoxy-D-ribonucleoside + phosphate = a purine nucleobase + 2-deoxy-alpha-D-ribose 1-phosphate [RHEA:36431]

Pathway: purine nucleoside salvage (purine metabolism) in Mesobacillus selenatarsenatis SF-1.
